Pentose phosphate pathway in Mycobacterium lacus DSM 44577
Subsystem of EMBL GEMs Mycobacterium lacus DSM 44577, a genome-scale metabolic model of Mycobacterium lacus DSM 44577. It holds 8 reactions and 8 genes.
The model file names no subsystems; reactions are grouped by the subsystem or pathway that their identifiers have in BiGG, VMH, KEGG or MetaCyc, so a group may be only a fragment of its pathway.

1. Glucose 6-phosphate dehydrogenase, EC 1.1.1.49
   D-Glucose 6-phosphate + NADP+ ⇌ 6-phospho-D-glucono-1,5-lactone + H+ + NADPH  (cytosol)
   Genes: WP_085163043.1

2. 6-phosphogluconolactonase, EC 3.1.1.31
   6-phospho-D-glucono-1,5-lactone + H2O → 6-Phospho-D-gluconate + H+  (cytosol)
   Genes: WP_085163044.1

3. Phosphogluconate dehydrogenase, EC 1.1.1.44
   6-Phospho-D-gluconate + NADP+ → CO2 + NADPH + D-Ribulose 5-phosphate  (cytosol)
   Genes: WP_085156960.1 or WP_085162199.1

4. Ribulose 5-phosphate 3-epimerase, EC 5.1.3.1
   D-Ribulose 5-phosphate ⇌ D-Xylulose 5-phosphate  (cytosol)
   Genes: WP_085158775.1

5. Transketolase, EC 2.2.1.1
   Alpha-D-Ribose 5-phosphate + D-Xylulose 5-phosphate ⇌ Glyceraldehyde 3-phosphate + Sedoheptulose 7-phosphate  (cytosol)
   Genes: WP_085163041.1

6. Transaldolase, EC 2.2.1.2
   Glyceraldehyde 3-phosphate + Sedoheptulose 7-phosphate ⇌ D-Erythrose 4-phosphate + D-Fructose 6-phosphate  (cytosol)
   Genes: WP_085163042.1

7. Transketolase, EC 2.2.1.1
   D-Erythrose 4-phosphate + D-Xylulose 5-phosphate ⇌ D-Fructose 6-phosphate + Glyceraldehyde 3-phosphate  (cytosol)
   Genes: WP_085163041.1

8. Ribose-5-phosphate isomerase, EC 5.3.1.6
   Alpha-D-Ribose 5-phosphate ⇌ D-Ribulose 5-phosphate  (cytosol)
   Genes: WP_085162985.1

Genes: WP_085163043.1, WP_085156960.1, WP_085162199.1, WP_085163044.1, WP_085158775.1, WP_085162985.1, WP_085163042.1, WP_085163041.1